Nitrate reduction (assimilation) in Gilliamella intestini

Class: Nitrogen metabolism. Proteins placed by automatic annotation (unreviewed entries).

Other members. Genes: GA0061080_104311 (A0A1C4CMT1)
